# Coenzyme metabolism > iron-sulfur cluster assembly machinery > plastidial SUF system > transfer phase > redox-dependent regulator (BolA2)

Organism: Ceratophyllum demersum
Source: MapMan bin assignment (PLAZA 5.0)

Genes assigned to this bin (2):
- CDE04G1901
- CDE12G0365

Identifier: 7.11.1.2.6
Parent bin: Coenzyme metabolism > iron-sulfur cluster assembly machinery > plastidial SUF system > transfer phase
